Organism: Petunia axillaris
Source: MapMan bin assignment (PLAZA 5.0)

Genes assigned to this bin (2):
- Peaxi162Scf00053g00199
- Peaxi162Scf00540g00127

MapMan bin: Protein biosynthesis > ribosome biogenesis > large ribosomal subunit (LSU) > LSU processome > pre-60S ribosomal subunit nuclear export > export factor (ARX1)
Identifier: 17.1.2.2.2.2
Parent bin: Protein biosynthesis > ribosome biogenesis > large ribosomal subunit (LSU) > LSU processome > pre-60S ribosomal subunit nuclear export
